Ribosome - Piezobacter thermophilus JCM 14636
KEGG pathway pthr03010
Organism: Piezobacter thermophilus JCM 14636 (Prokaryotes > Bacteria > Alphaproteobacteria > Rhodobacterales)
Derived from the reference map by orthology, which does not show that the pathway is active here.
Only part of this genome's gene assignments is listed here.
Class: Genetic Information Processing > Translation

[Genes]
  rplK (JCM14636_27640): large subunit ribosomal protein L11 [K02867]
  rplX (JCM14636_27380): large subunit ribosomal protein L24 [K02895]
  rpmB (JCM14636_21280): large subunit ribosomal protein L28 [K02902]
  rpmG (JCM14636_19980): large subunit ribosomal protein L33 [K02913]
  rpsS (JCM14636_27460): small subunit ribosomal protein S19 [K02965]
